Transport, Inner Membrane in Bordetella holmesii ATCC 51541 (part 2 of 2)
Subsystem of EMBL GEMs Bordetella holmesii ATCC 51541, a genome-scale metabolic model of Bordetella holmesii ATCC 51541. It holds 161 reactions and 104 genes.
The model file names no subsystems; reactions are grouped by the subsystem or pathway that their identifiers have in BiGG, VMH, KEGG or MetaCyc, so a group may be only a fragment of its pathway.

85. Nitrate transport in via proton symport (periplasm) (NO3t2pp)
   H+ [periplasm] + Nitrate [periplasm] => H+ [cytosol] + Nitrate [cytosol]

86. Oxaloacetate transport via proton symport 2 H  periplasm (OAAt2_2pp)
   2 H+ [periplasm] + Oxaloacetate [periplasm] => 2 H+ [cytosol] + Oxaloacetate [cytosol]
   Genes: WP_005013108.1 or LK440_RS09125

87. Orotate transport via proton symport (2 H) (periplasm) (OROTt2_2pp)
   2 H+ [periplasm] + Orotate [periplasm] => 2 H+ [cytosol] + Orotate [cytosol]
   Genes: LK440_RS09125

88. Phosphatidate transport via ABC system (n-C12:0, periplasm) (PA120abcpp)
   ATP [cytosol] + H2O [cytosol] + 1,2-didodecanoyl-sn-glycerol 3-phosphate [cytosol] => ADP [cytosol] + H+ [cytosol] + Phosphate [cytosol] + 1,2-didodecanoyl-sn-glycerol 3-phosphate [periplasm]
   Genes: LK440_RS11875 or WP_005012596.1

89. Phosphatidate transport via ABC system (n-C14:0, periplasm) (PA140abcpp)
   ATP [cytosol] + H2O [cytosol] + 1,2-ditetradecanoyl-sn-glycerol 3-phosphate [cytosol] => ADP [cytosol] + H+ [cytosol] + Phosphate [cytosol] + 1,2-ditetradecanoyl-sn-glycerol 3-phosphate [periplasm]
   Genes: LK440_RS11875 or WP_005012596.1

90. Phosphatidate transport via ABC system (n-C14:1, periplasm) (PA141abcpp)
   ATP [cytosol] + H2O [cytosol] + 1,2-ditetradec-7-enoyl-sn-glycerol 3-phosphate [cytosol] => ADP [cytosol] + H+ [cytosol] + Phosphate [cytosol] + 1,2-ditetradec-7-enoyl-sn-glycerol 3-phosphate [periplasm]
   Genes: LK440_RS11875 or WP_005012596.1

91. Phosphatidate transport via ABC system (n-C16:0, periplasm) (PA160abcpp)
   ATP [cytosol] + H2O [cytosol] + 1,2-dihexadecanoyl-sn-glycerol 3-phosphate [cytosol] => ADP [cytosol] + H+ [cytosol] + Phosphate [cytosol] + 1,2-dihexadecanoyl-sn-glycerol 3-phosphate [periplasm]
   Genes: LK440_RS11875 or WP_005012596.1

92. Phosphatidate transport via ABC system (n-C16:1, periplasm) (PA161abcpp)
   ATP [cytosol] + H2O [cytosol] + 1,2-dihexadec-9-enoyl-sn-glycerol 3-phosphate [cytosol] => ADP [cytosol] + H+ [cytosol] + Phosphate [cytosol] + 1,2-dihexadec-9-enoyl-sn-glycerol 3-phosphate [periplasm]
   Genes: LK440_RS11875 or WP_005012596.1

93. Phosphatidate transport via ABC system (n-C18:0, periplasm) (PA180abcpp)
   ATP [cytosol] + H2O [cytosol] + 1,2-dioctadecanoyl-sn-glycerol 3-phosphate [cytosol] => ADP [cytosol] + H+ [cytosol] + Phosphate [cytosol] + 1,2-dioctadecanoyl-sn-glycerol 3-phosphate [periplasm]
   Genes: LK440_RS11875 or WP_005012596.1

94. Phosphatidate transport via ABC system (n-C18:1, periplasm) (PA181abcpp)
   ATP [cytosol] + H2O [cytosol] + 1,2-dioctadec-11-enoyl-sn-glycerol 3-phosphate [cytosol] => ADP [cytosol] + H+ [cytosol] + Phosphate [cytosol] + 1,2-dioctadec-11-enoyl-sn-glycerol 3-phosphate [periplasm]
   Genes: LK440_RS11875 or WP_005012596.1

95. Phenylacetaldehyde reversible transport via proton symport (periplasm) (PACALDt2rpp)
   H+ [periplasm] + Phenylacetaldehyde [periplasm] <=> H+ [cytosol] + Phenylacetaldehyde [cytosol]

96. Phosphatidylethanolamine transport via ABC system (n-C12:0, periplasm) (PE120abcpp)
   ATP [cytosol] + H2O [cytosol] + Phosphatidylethanolamine (didodecanoyl, n-C12:0) [cytosol] => ADP [cytosol] + H+ [cytosol] + Phosphate [cytosol] + Phosphatidylethanolamine (didodecanoyl, n-C12:0) [periplasm]
   Genes: LK440_RS11875 or WP_005012596.1

97. Phosphatidylethanolamine transport via ABC system (n-C14:0, periplasm) (PE140abcpp)
   ATP [cytosol] + H2O [cytosol] + Phosphatidylethanolamine (ditetradecanoyl, n-C14:0) [cytosol] => ADP [cytosol] + H+ [cytosol] + Phosphate [cytosol] + Phosphatidylethanolamine (ditetradecanoyl, n-C14:0) [periplasm]
   Genes: LK440_RS11875 or WP_005012596.1

98. Phosphatidylethanolamine transport via ABC system (n-C14:1, periplasm) (PE141abcpp)
   ATP [cytosol] + H2O [cytosol] + Phosphatidylethanolamine (ditetradec-7-enoyl, n-C14:1) [cytosol] => ADP [cytosol] + H+ [cytosol] + Phosphate [cytosol] + Phosphatidylethanolamine (ditetradec-7-enoyl, n-C14:1) [periplasm]
   Genes: LK440_RS11875 or WP_005012596.1

99. Phosphatidylethanolamine transport via ABC system (n-C16:0, periplasm) (PE160abcpp)
   ATP [cytosol] + H2O [cytosol] + Phosphatidylethanolamine (dihexadecanoyl, n-C16:0) [cytosol] => ADP [cytosol] + H+ [cytosol] + Phosphate [cytosol] + Phosphatidylethanolamine (dihexadecanoyl, n-C16:0) [periplasm]
   Genes: LK440_RS11875 or WP_005012596.1

100. Phosphatidylethanolamine transport via ABC system (n-C16:1, periplasm) (PE161abcpp)
   ATP [cytosol] + H2O [cytosol] + Phosphatidylethanolamine (dihexadec-9enoyl, n-C16:1) [cytosol] => ADP [cytosol] + H+ [cytosol] + Phosphate [cytosol] + Phosphatidylethanolamine (dihexadec-9enoyl, n-C16:1) [periplasm]
   Genes: LK440_RS11875 or WP_005012596.1

101. Phosphatidylethanolamine transport via ABC system (n-C18:0, periplasm) (PE180abcpp)
   ATP [cytosol] + H2O [cytosol] + Phosphatidylethanolamine (dioctadecanoyl, n-C18:0) [cytosol] => ADP [cytosol] + H+ [cytosol] + Phosphate [cytosol] + Phosphatidylethanolamine (dioctadecanoyl, n-C18:0) [periplasm]
   Genes: LK440_RS11875 or WP_005012596.1

102. Phosphatidylethanolamine transport via ABC system (n-C18:1, periplasm) (PE181abcpp)
   ATP [cytosol] + H2O [cytosol] + Phosphatidylethanolamine (dioctadec-11-enoyl, n-C18:1) [cytosol] => ADP [cytosol] + H+ [cytosol] + Phosphate [cytosol] + Phosphatidylethanolamine (dioctadec-11-enoyl, n-C18:1) [periplasm]
   Genes: LK440_RS11875 or WP_005012596.1

103. Phosphatidylglycerol transport via ABC system (n-C12:0, periplasm) (PG120abcpp)
   ATP [cytosol] + H2O [cytosol] + Phosphatidylglycerol (didodecanoyl, n-C12:0) [cytosol] => ADP [cytosol] + H+ [cytosol] + Phosphate [cytosol] + Phosphatidylglycerol (didodecanoyl, n-C12:0) [periplasm]
   Genes: LK440_RS11875 or WP_005012596.1

104. Phosphatidylglycerol transport via ABC system (n-C14:0, periplasm) (PG140abcpp)
   ATP [cytosol] + H2O [cytosol] + Phosphatidylglycerol (ditetradecanoyl, n-C14:0) [cytosol] => ADP [cytosol] + H+ [cytosol] + Phosphate [cytosol] + Phosphatidylglycerol (ditetradecanoyl, n-C14:0) [periplasm]
   Genes: LK440_RS11875 or WP_005012596.1

105. Phosphatidylglycerol transport via ABC system (n-C14:1, periplasm) (PG141abcpp)
   ATP [cytosol] + H2O [cytosol] + Phosphatidylglycerol (ditetradec-7-enoyl, n-C14:1) [cytosol] => ADP [cytosol] + H+ [cytosol] + Phosphate [cytosol] + Phosphatidylglycerol (ditetradec-7-enoyl, n-C14:1) [periplasm]
   Genes: LK440_RS11875 or WP_005012596.1

106. Phosphatidylglycerol transport via ABC system (n-C16:0, periplasm) (PG160abcpp)
   ATP [cytosol] + H2O [cytosol] + Phosphatidylglycerol (dihexadecanoyl, n-C16:0) [cytosol] => ADP [cytosol] + H+ [cytosol] + Phosphate [cytosol] + Phosphatidylglycerol (dihexadecanoyl, n-C16:0) [periplasm]
   Genes: LK440_RS11875 or WP_005012596.1

107. Phosphatidylglycerol transport via ABC system (n-C16:1, periplasm) (PG161abcpp)
   ATP [cytosol] + H2O [cytosol] + Phosphatidylglycerol (dihexadec-9-enoyl, n-C16:1) [cytosol] => ADP [cytosol] + H+ [cytosol] + Phosphate [cytosol] + Phosphatidylglycerol (dihexadec-9-enoyl, n-C16:1) [periplasm]
   Genes: LK440_RS11875 or WP_005012596.1

108. Phosphatidylglycerol transport via ABC system (n-C18:0, periplasm) (PG180abcpp)
   ATP [cytosol] + H2O [cytosol] + Phosphatidylglycerol (dioctadecanoyl, n-C18:0) [cytosol] => ADP [cytosol] + H+ [cytosol] + Phosphate [cytosol] + Phosphatidylglycerol (dioctadecanoyl, n-C18:0) [periplasm]
   Genes: LK440_RS11875 or WP_005012596.1

109. Phosphatidylglycerol transport via ABC system (n-C18:1, periplasm) (PG181abcpp)
   ATP [cytosol] + H2O [cytosol] + Phosphatidylglycerol (dioctadec-11-enoyl, n-C18:1) [cytosol] => ADP [cytosol] + H+ [cytosol] + Phosphate [cytosol] + Phosphatidylglycerol (dioctadec-11-enoyl, n-C18:1) [periplasm]
   Genes: LK440_RS11875 or WP_005012596.1

110. Phosphatidylglycerophosphate transport via ABC system (n-C12:0, periplasm) (PGP120abcpp)
   ATP [cytosol] + H2O [cytosol] + Phosphatidylglycerophosphate (didodecanoyl, n-C12:0) [cytosol] => ADP [cytosol] + H+ [cytosol] + Phosphate [cytosol] + Phosphatidylglycerophosphate (didodecanoyl, n-C12:0) [periplasm]
   Genes: LK440_RS11875 or WP_005012596.1

111. Phosphatidylglycerophosphate transport via ABC system (n-C14:0, periplasm) (PGP140abcpp)
   ATP [cytosol] + H2O [cytosol] + Phosphatidylglycerophosphate (ditetradecanoyl, n-C14:0) [cytosol] => ADP [cytosol] + H+ [cytosol] + Phosphate [cytosol] + Phosphatidylglycerophosphate (ditetradecanoyl, n-C14:0) [periplasm]
   Genes: LK440_RS11875 or WP_005012596.1

112. Phosphatidylglycerophosphate transport via ABC system (n-C14:1, periplasm) (PGP141abcpp)
   ATP [cytosol] + H2O [cytosol] + Phosphatidylglycerophosphate (ditetradec-7-enoyl, n-C14:1) [cytosol] => ADP [cytosol] + H+ [cytosol] + Phosphate [cytosol] + Phosphatidylglycerophosphate (ditetradec-7-enoyl, n-C14:1) [periplasm]
   Genes: LK440_RS11875 or WP_005012596.1

113. Phosphatidylglycerophosphate transport via ABC system (n-C16:0, periplasm) (PGP160abcpp)
   ATP [cytosol] + H2O [cytosol] + Phosphatidylglycerophosphate (dihexadecanoyl, n-C16:0) [cytosol] => ADP [cytosol] + H+ [cytosol] + Phosphate [cytosol] + Phosphatidylglycerophosphate (dihexadecanoyl, n-C16:0) [periplasm]
   Genes: LK440_RS11875 or WP_005012596.1

114. Phosphatidylglycerophosphate transport via ABC system (n-C16:1, periplasm) (PGP161abcpp)
   ATP [cytosol] + H2O [cytosol] + Phosphatidylglycerophosphate (dihexadec-9-enoyl, n-C16:1) [cytosol] => ADP [cytosol] + H+ [cytosol] + Phosphate [cytosol] + Phosphatidylglycerophosphate (dihexadec-9-enoyl, n-C16:1) [periplasm]
   Genes: LK440_RS11875 or WP_005012596.1

115. Phosphatidylglycerophosphate transport via ABC system (n-C18:0, periplasm) (PGP180abcpp)
   ATP [cytosol] + H2O [cytosol] + Phosphatidylglycerophosphate (dioctadecanoyl, n-C18:0) [cytosol] => ADP [cytosol] + H+ [cytosol] + Phosphate [cytosol] + Phosphatidylglycerophosphate (dioctadecanoyl, n-C18:0) [periplasm]
   Genes: LK440_RS11875 or WP_005012596.1

116. Phosphatidylglycerophosphate transport via ABC system (n-C18:1, periplasm) (PGP181abcpp)
   ATP [cytosol] + H2O [cytosol] + Phosphatidylglycerophosphate (dioctadec-11-enoyl, n-C18:1) [cytosol] => ADP [cytosol] + H+ [cytosol] + Phosphate [cytosol] + Phosphatidylglycerophosphate (dioctadec-11-enoyl, n-C18:1) [periplasm]
   Genes: LK440_RS11875 or WP_005012596.1

117. Phosphate transport in via three Na+ symporter (periplasm) (PIt7ipp)
   3 Sodium [periplasm] + Phosphate [periplasm] => 3 Sodium [cytosol] + Phosphate [cytosol]
   Genes: LK440_RS01795

118. H+/Propionate symporter (periplasm) (PPAt2pp)
   H+ [periplasm] + Propionate (n-C3:0) [periplasm] => H+ [cytosol] + Propionate (n-C3:0) [cytosol]
   Genes: WP_005015017.1

119. Na+/Propionate symporter (periplasm) (PPAt4pp)
   Sodium [periplasm] + Propionate (n-C3:0) [periplasm] => Sodium [cytosol] + Propionate (n-C3:0) [cytosol]
   Genes: WP_005015017.1

120. L-proline transport via ABC system (periplasm) (PROabcpp)
   ATP [cytosol] + H2O [cytosol] + L-Proline [periplasm] => ADP [cytosol] + H+ [cytosol] + Phosphate [cytosol] + L-Proline [cytosol]
   Genes: (LK440_RS06385 and LK440_RS01700) or (LK440_RS14285 and LK440_RS14280 and LK440_RS14275 and LK440_RS14270)

121. L-proline reversible transport via proton symport (periplasm) (PROt2rpp)
   H+ [periplasm] + L-Proline [periplasm] <=> H+ [cytosol] + L-Proline [cytosol]
   Genes: LK440_RS13600

122. L-Prolinylglycine (Pro-Gly) transport via ABC system (periplasm) (PROGLYabcpp)
   ATP [cytosol] + H2O [cytosol] + L-Prolinylglycine [periplasm] => ADP [cytosol] + H+ [cytosol] + Phosphate [cytosol] + L-Prolinylglycine [cytosol]
   Genes: (LK440_RS05620 and LK440_RS03615 and LK440_RS01365 and LK440_RS01080 and LK440_RS14905) or (LK440_RS05620 and LK440_RS03615 and LK440_RS01080 and WP_005016297.1 and LK440_RS14905)

123. Putrescine transport via ABC system (periplasm) (PTRCabcpp), EC 3.6.3.31
   ATP [cytosol] + H2O [cytosol] + Putrescine [periplasm] => ADP [cytosol] + H+ [cytosol] + Phosphate [cytosol] + Putrescine [cytosol]
   Genes: LK440_RS02400 or (LK440_RS11445 and LK440_RS11440 and LK440_RS11430 and LK440_RS11435)

124. Pyruvate reversible transport via proton symport (periplasm) (PYRt2rpp)
   H+ [periplasm] + Pyruvate [periplasm] <=> H+ [cytosol] + Pyruvate [cytosol]
   Genes: WP_005015017.1

125. Pyruvate transport via sodium symport (PYRt4pp)
   Sodium [periplasm] + Pyruvate [periplasm] => Sodium [cytosol] + Pyruvate [cytosol]
   Genes: WP_005015017.1

126. Salmochelin S4 transport via ABC system periplasm (SALCHS4abcpp)
   ATP [cytosol] + H2O [cytosol] + Salmochelin-S4 [cytosol] => ADP [cytosol] + H+ [cytosol] + Phosphate [cytosol] + Salmochelin-S4 [periplasm]

127. Sulfite transport via ABC system (periplasm) (SO3abcpp)
   ATP [cytosol] + H2O [cytosol] + Sulfite [periplasm] => ADP [cytosol] + H+ [cytosol] + Phosphate [cytosol] + Sulfite [cytosol]
   Genes: LK440_RS11635 and cysT and cysW and LK440_RS11620

128. Spermidine transport out via proton antiport (periplasm) (SPMDt3pp)
   Spermidine [cytosol] + H+ [periplasm] => H+ [cytosol] + Spermidine [periplasm]
   Genes: LK440_RS04145 or (LK440_RS04145 and sugE)

129. Sulfoacetate transport via ABC system (periplasm) (SULFACabcpp)
   ATP [cytosol] + H2O [cytosol] + Sulfoacetate [periplasm] => ADP [cytosol] + H+ [cytosol] + Phosphate [cytosol] + Sulfoacetate [cytosol]
   Genes: (LK440_RS04235 and ettA and LK440_RS00895) or (LK440_RS00970 and LK440_RS16860 and WP_025341463.1)

130. Taurine transport via ABC system (periplasm) (TAURabcpp), EC 3.6.3.36
   ATP [cytosol] + H2O [cytosol] + Taurine [periplasm] => ADP [cytosol] + H+ [cytosol] + Phosphate [cytosol] + Taurine [cytosol]
   Genes: LK440_RS00970 and LK440_RS16860 and WP_025341463.1

131. Toluene transport via diffusion (TOLtpp)
   Toluene [periplasm] <=> Toluene [cytosol]

132. L-tyrosine reversible transport via proton symport (periplasm) (TYRt2rpp)
   H+ [periplasm] + L-Tyrosine [periplasm] <=> H+ [cytosol] + L-Tyrosine [cytosol]
   Genes: WP_005013720.1 or WP_005014001.1

133. UHBZ1t LPAREN pp RPAREN (UHBZ1t_pp)
   H+ [periplasm] + 4-Hydroxybenzoate [periplasm] <=> 4-Hydroxybenzoate [cytosol] + H+ [cytosol]
   Genes: LK440_RS00115

134. Uracil transport in via proton symport (periplasm) (URAt2pp)
   H+ [periplasm] + Uracil [periplasm] => H+ [cytosol] + Uracil [cytosol]
   Genes: LK440_RS08915

135. L-valine transport via ABC system (periplasm) (VALabcpp)
   ATP [cytosol] + H2O [cytosol] + L-Valine [periplasm] => ADP [cytosol] + H+ [cytosol] + Phosphate [cytosol] + L-Valine [cytosol]
   Genes: (LK440_RS14285 and LK440_RS14280 and LK440_RS14275 and LK440_RS14270) or (LK440_RS12685 and LK440_RS10590 and LK440_RS00850 and LK440_RS00845 and LK440_RS17465) or (LK440_RS07880 and LK440_RS06740 and livG and LK440_RS06730 and livH) or (LK440_RS06740 and livG and LK440_RS06730 and livH and LK440_RS06720) or (LK440_RS06740 and livG and LK440_RS06730 and livH and LK440_RS06680)

136. Xanthine transport in via proton symport (periplasm) (XANt2pp)
   H+ [periplasm] + Xanthine [periplasm] => H+ [cytosol] + Xanthine [cytosol]
   Genes: LK440_RS02305

137. L-xylulose transport in via proton symport (periplasm) (XYLUt2pp)
   H+ [periplasm] + L-Xylulose [periplasm] => H+ [cytosol] + L-Xylulose [cytosol]
   Genes: LK440_RS06835 and LK440_RS06830 and LK440_RS06825

138. L-arabinose transport via proton symport (periplasm) (ARBt2rpp)
   L-Arabinose [periplasm] + H+ [periplasm] <=> L-Arabinose [cytosol] + H+ [cytosol]

139. L-arabinose transport via proton antiport (periplasm) (ARBt3ipp)
   L-Arabinose [cytosol] + H+ [periplasm] => H+ [cytosol] + L-Arabinose [periplasm]
   Genes: WP_005012422.1 or LK440_RS05840 or LK440_RS05800

140. Citrate transport out via proton antiport (periplasm) (CITt3pp)
   Citrate [cytosol] + H+ [periplasm] => H+ [cytosol] + Citrate [periplasm]

141. Citrate transport via succinate antiport (periplasm) (CITt7pp)
   Succinate [cytosol] + Citrate [periplasm] => Citrate [cytosol] + Succinate [periplasm]
   Genes: WP_025341314.1

142. Succinate transport via proton symport (2 H) (periplasm) (SUCCt2_2pp)
   2 H+ [periplasm] + Succinate [periplasm] => 2 H+ [cytosol] + Succinate [cytosol]
   Genes: LK440_RS09125

143. Tartrate/succinate antiporter (periplasm) (TARTRt7pp)
   Succinate [cytosol] + L-tartrate [periplasm] <=> L-tartrate [cytosol] + Succinate [periplasm]
   Genes: WP_025341314.1

144. CITt kt (CITt_kt)
   Citrate [periplasm] + H+ [periplasm] => Citrate [cytosol] + H+ [cytosol]
   Genes: LK440_RS12585

145. D-carnitine outward transport (H+ antiport) (CRNDt2rpp)
   D-Carnitine [periplasm] + H+ [periplasm] <=> D-Carnitine [cytosol] + H+ [cytosol]
   Genes: LK440_RS13600

146. L-carnitine/D-carnitine antiporter (periplasm) (CRNt8pp)
   D-Carnitine [cytosol] + L-Carnitine [periplasm] => L-Carnitine [cytosol] + D-Carnitine [periplasm]

147. L-cysteine uptake via ABC system (periplasm) (CYSabcpp), EC 3.6.3.21
   ATP [cytosol] + H2O [cytosol] + L-Cysteine [periplasm] => ADP [cytosol] + L-Cysteine [cytosol] + H+ [cytosol] + Phosphate [cytosol]
   Genes: LK440_RS12730 and LK440_RS06970 and WP_005013996.1

148. L-cysteine export via facilitated transport (CYStpp)
   L-Cysteine [cytosol] => L-Cysteine [periplasm]
   Genes: LK440_RS01540

149. D-arabinose transport via proton symport (periplasm) (DARBt2rpp)
   H+ [periplasm] + D Arabinose [periplasm] => H+ [cytosol] + D Arabinose [cytosol]
   Genes: LK440_RS12390

150. D-arabinose transport via proton antiport (periplasm) (DARBt3ipp)
   H+ [periplasm] + D Arabinose [cytosol] => H+ [cytosol] + D Arabinose [periplasm]
   Genes: WP_005012422.1 or LK440_RS05840 or LK440_RS05800 or LK440_RS00270

151. Indole transport via proton symport, irreversible (periplasm) (INDOLEt2pp)
   H+ [cytosol] + Indole [cytosol] => H+ [periplasm] + Indole [periplasm]
   Genes: WP_005013294.1 or LK440_RS07920 or (LK440_RS07925 and LK440_RS07920) or (LK440_RS07925 and LK440_RS07920 and LK440_RS14360)

152. Indole transport via proton symport, reversible (periplasm) (INDOLEt2rpp)
   H+ [periplasm] + Indole [periplasm] <=> H+ [cytosol] + Indole [cytosol]

153. Lactose transport via proton aniport (periplasm) (LCTSt3ipp)
   Lactose [cytosol] + H+ [periplasm] => H+ [cytosol] + Lactose [periplasm]
   Genes: WP_005012422.1 or LK440_RS05840 or LK440_RS05800

154. Lactose transport via proton symport (periplasm) (LCTStpp)
   H+ [periplasm] + Lactose [periplasm] <=> H+ [cytosol] + Lactose [cytosol]

155. L-lysine transport via ABC system (periplasm) (LYSabcpp), EC 3.6.3.21
   ATP [cytosol] + H2O [cytosol] + L-Lysine [periplasm] => ADP [cytosol] + H+ [cytosol] + L-Lysine [cytosol] + Phosphate [cytosol]
   Genes: LK440_RS07470 and LK440_RS08320

156. L-lysine transport out via proton antiport (cytoplasm to periplasm) (LYSt3pp)
   L-Lysine [cytosol] + H+ [periplasm] => H+ [cytosol] + L-Lysine [periplasm]
   Genes: LK440_RS16115

157. L-lysine transport in via proton symport (periplasm) (LYSt2pp)
   H+ [periplasm] + L-Lysine [periplasm] => H+ [cytosol] + L-Lysine [cytosol]
   Genes: LK440_RS01210

158. Melibiose transport in via symport (periplasm) (MELIBt2pp)
   H+ [periplasm] + Melibiose [periplasm] => H+ [cytosol] + Melibiose [cytosol]

159. Melibiose transport in via antiport (periplasm) (MELIBt3ipp)
   Melibiose [cytosol] + H+ [periplasm] => H+ [cytosol] + Melibiose [periplasm]
   Genes: WP_005012422.1 or LK440_RS05840 or LK440_RS05800

160. L-threonine transport via ABC system (periplasm) (THRabcpp)
   ATP [cytosol] + H2O [cytosol] + L-Threonine [periplasm] => ADP [cytosol] + H+ [cytosol] + Phosphate [cytosol] + L-Threonine [cytosol]
   Genes: (LK440_RS07880 and LK440_RS06740 and livG and LK440_RS06730 and livH) or (LK440_RS06740 and livG and LK440_RS06730 and livH and LK440_RS06720) or (LK440_RS06740 and livG and LK440_RS06730 and livH and LK440_RS06680)

161. L-threonine efflux transport via proton antiport (periplasm) (THRt2pp)
   L-Threonine [cytosol] + H+ [periplasm] => H+ [cytosol] + L-Threonine [periplasm]
   Genes: WP_005013108.1